L-serine biosynthesis in Georgenia muralis

Class: Amino-acid biosynthesis. Proteins placed by automatic annotation (unreviewed entries).

Sub-pathway: L-serine from 3-phospho-D-glycerate
Step 1 of 3: phosphoglycerate dehydrogenase (EC 1.1.1.95); 2-oxoglutarate reductase (EC 1.1.1.399). Genes: EDD32_2408 (A0A3N5A3I2)
  (2R)-3-phosphoglycerate + NAD(+) = 3-phosphooxypyruvate + NADH + H(+) [RHEA:12641]
  (R)-2-hydroxyglutarate + NAD(+) = 2-oxoglutarate + NADH + H(+) [RHEA:49612]
Step 2 of 3: phosphoserine transaminase (EC 2.6.1.52). Genes: EDD32_0641 (A0A3N4YYH3)
  O-phospho-L-serine + 2-oxoglutarate = 3-phosphooxypyruvate + L-glutamate [RHEA:14329]
  4-(phosphooxy)-L-threonine + 2-oxoglutarate = (R)-3-hydroxy-2-oxo-4-phosphooxybutanoate + L-glutamate [RHEA:16573]
Step 3 of 3: phosphoserine phosphatase (EC 3.1.3.3). Genes: EDD32_2562 (A0A3N4Z6U9)
  O-phospho-D-serine + H2O = D-serine + phosphate [RHEA:24873]
  O-phospho-L-serine + H2O = L-serine + phosphate [RHEA:21208]
